RNA biosynthesis > RNA polymerase II-dependent transcription > transcription co-activation > MEDIATOR complex > middle module > component MED7
Medicago truncatula, MapMan bin assignment (PLAZA 5.0)

Identifier: 15.3.4.4.2.2
Parent bin: RNA biosynthesis > RNA polymerase II-dependent transcription > transcription co-activation > MEDIATOR complex > middle module

Genes assigned to this bin (2):
- Medtr2g094720
- Medtr6g471120
